Carbohydrate metabolism > oligosaccharide metabolism > raffinose synthase
Triticum aestivum, MapMan bin assignment (PLAZA 5.0)

Identifier: 3.4.2
Parent bin: Carbohydrate metabolism > oligosaccharide metabolism

Genes assigned to this bin (3):
- LOC123060270 (galactinol--sucrose galactosyltransferase)
- LOC123068778 (galactinol--sucrose galactosyltransferase)
- LOC123077283 (galactinol--sucrose galactosyltransferase)
